Isopentenyl diphosphate biosynthesis via DXP pathway in Bradyrhizobium retamae

Class: Isoprenoid biosynthesis. Proteins placed by automatic annotation (unreviewed entries).

Sub-pathway: isopentenyl diphosphate from 1-deoxy-D-xylulose 5-phosphate
Step 1 of 6: 1-deoxy-D-xylulose-5-phosphate reductoisomerase (EC 1.1.1.267). Genes: dxr (CQ13_21305, A0A0R3NEK1)
  2-C-methyl-D-erythritol 4-phosphate + NADP(+) = 1-deoxy-D-xylulose 5-phosphate + NADPH + H(+) [RHEA:13717]
Step 3 of 6: 4-(cytidine 5'-diphospho)-2-C-methyl-D-erythritol kinase (EC 2.7.1.148). Genes: ispE (CQ13_15090, A0A0R3NGP4)
  4-CDP-2-C-methyl-D-erythritol + ATP = 4-CDP-2-C-methyl-D-erythritol 2-phosphate + ADP + H(+) [RHEA:18437]
Step 4 of 6: 2-C-methyl-D-erythritol 2,4-cyclodiphosphate synthase (EC 4.6.1.12); 2-C-methyl-D-erythritol 4-phosphate cytidylyltransferase (EC 2.7.7.60). Genes: ispDF (CQ13_25010, A0A0R3N327)
  4-CDP-2-C-methyl-D-erythritol 2-phosphate = 2-C-methyl-D-erythritol 2,4-cyclic diphosphate + CMP [RHEA:23864]
  2-C-methyl-D-erythritol 4-phosphate + CTP + H(+) = 4-CDP-2-C-methyl-D-erythritol + diphosphate [RHEA:13429]
Step 5 of 6: (E)-4-hydroxy-3-methylbut-2-enyl-diphosphate synthase (flavodoxin) (EC 1.17.7.3). Genes: ispG (CQ13_04785, A0A0R3MU52)
  (2E)-4-hydroxy-3-methylbut-2-enyl diphosphate + oxidized [flavodoxin] + H2O + 2 H(+) = 2-C-methyl-D-erythritol 2,4-cyclic diphosphate + reduced [flavodoxin] [RHEA:43604]
Step 6 of 6: 4-hydroxy-3-methylbut-2-enyl diphosphate reductase (EC 1.17.7.4). Genes: ispH (CQ13_13265, A0A0R3M6U2), ispH (CQ13_26260, A0A0R3MVX6)
  isopentenyl diphosphate + 2 oxidized [2Fe-2S]-[ferredoxin] + H2O = (2E)-4-hydroxy-3-methylbut-2-enyl diphosphate + 2 reduced [2Fe-2S]-[ferredoxin] + 2 H(+) [RHEA:24488]
  dimethylallyl diphosphate + 2 oxidized [2Fe-2S]-[ferredoxin] + H2O = (2E)-4-hydroxy-3-methylbut-2-enyl diphosphate + 2 reduced [2Fe-2S]-[ferredoxin] + 2 H(+) [RHEA:24825]
